AGORA2 Roseburia intestinalis ERR2221171: Cell wall biosynthesis
Organism: Roseburia intestinalis ERR2221171
54 reactions and 31 genes.

1. CDP-glycerol polyglycerophosphate glycerophosphotransferase
   N-Acetyl-beta-D-mannosaminyl-1,4-N-acetyl-D- glucosaminyldiphosphoundecaprenol + 45 CDPglycerol <=> 45 CMP + 45 H+ + Prenol-45n teichoic acid  (cytosol)
   Genes: (ERR2221171.contigs.RAST.CDS.3664 or ERR2221171.contigs.RAST.CDS.3670) and unknown gene

2. D-alanine-polyphosphoribitol ligase
   45 D-alanine + 45 ATP + Prenol-45n teichoic acid => 45 AMP + 45 H2O + 45 Diphosphate + Prenol-45n teichoic acid-alanine substituted  (cytosol)

3. Teichoic acid D-alanine substituted export
   Peptidoglycan polymer (n-1 subunits) + Prenol-45n teichoic acid-alanine substituted <=> glycerol teichoic acid (n=45), linked, D-ala substituted + Undecaprenyl phosphate  (cytosol)
   Genes: ERR2221171.contigs.RAST.CDS.3638 and ERR2221171.contigs.RAST.CDS.3639

4. UDP-N-acetylglucosamine:undecaprenylphosphate N-acetylglucosamine -1-phosphate transferase, EC 2.7.8.33
   UDP-N-acetyl-alpha-D-glucosamine(2-) + Undecaprenyl phosphate => UMP + Undecaprenyl diphospho N-acetyl-glucosamine  (cytosol)

5. Minor teichoic acid synthesis (n=30)
   H2O + 30 UDP-N-acetyl-D-galactosamine(2-) + 30 UDPglucose <=> minor teichoic acid (acetylgalactosamine glucose phosphate, n=30) + 30 UDP + 30 UMP  (cytosol)

6. teichuronic acid n=45 unlinked GalNAc-GlcA repeated
   45 UDP-N-acetyl-D-galactosamine(2-) + 45 UDP-D-glucuronate <=> 45 H+ + teichuronic acid (GlcA + GalNac, 45 repeating unit) + 45 UDP + 45 UMP  (cytosol)
   Genes: unknown genes and ERR2221171.contigs.RAST.CDS.3663 and unknown genes

7. phospho-N-acetylmuramoyl-pentapeptide-transferase (gamma-glutamate), EC 2.7.8.13
   UDP-N-acetylmuramoyl-L-alanyl-gamma-D-glutamyl-L-lysyl-D-alanyl-D-alanine + Undecaprenyl phosphate => Undecaprenyl-diphospho-N-acetylmuramoyl-L-alanyl-gamma-D-glutamyl-L-lysyl-D-alanyl-D-alanine + UMP  (cytosol)
   Genes: ERR2221171.contigs.RAST.CDS.1817

8. UDP-N-acetylglucosamine-N-acetylmuramyl-(pentapeptide)pyrophosphoryl-undecaprenol N-acetylglucosamine transferase, EC 2.4.1.227
   Undecaprenyl-diphospho-N-acetylmuramoyl-L-alanyl-gamma-D-glutamyl-L-lysyl-D-alanyl-D-alanine + UDP-N-acetyl-alpha-D-glucosamine(2-) => H+ + Undecaprenyl-diphospho-N-acetylmuramoyl-(N-acetylglucosamine)-L-alanyl-gamma-D-glutamyl-L-lysyl-D-alanyl-D-alanine + UDP  (cytosol)
   Genes: ERR2221171.contigs.RAST.CDS.3760

9. glutamine synthetase (uaaGgla), EC 6.3.1.2
   ATP + Ammonium + Undecaprenyl-diphospho-N-acetylmuramoyl-(N-acetylglucosamine)-L-alanyl-gamma-D-glutamyl-L-lysyl-D-alanyl-D-alanine => ADP + H+ + phosphate + Undecaprenyl-diphospho-N-acetylmuramoyl-(N-acetylglucosamine)-L-alanyl-D-isoglutaminyl-L-lysyl-D-alanyl-D-alanine  (cytosol)
   Genes: ERR2221171.contigs.RAST.CDS.972

10. phospho-N-acetylmuramoyl-pentapeptide-transferase (meso-2,6-diaminopimelate), EC 2.7.8.13
   Undecaprenyl phosphate + UDP-N-acetylmuramoyl-L-alanyl-D-glutamyl-meso-2,6-diaminopimeloyl-D-alanyl-D-alanine => Undecaprenyl-diphospho-N-acetylmuramoyl-L-alanyl-D-glutamyl-meso-2,6-diaminopimeloyl-D-alanyl-D-alanine + UMP  (cytosol)
   Genes: ERR2221171.contigs.RAST.CDS.1817

11. UDP-N-acetylglucosamine-N-acetylmuramyl-(pentapeptide)pyrophosphoryl-undecaprenol N-acetylglucosamine transferase, EC 2.4.1.227
   UDP-N-acetyl-alpha-D-glucosamine(2-) + Undecaprenyl-diphospho-N-acetylmuramoyl-L-alanyl-D-glutamyl-meso-2,6-diaminopimeloyl-D-alanyl-D-alanine => H+ + Undecaprenyl-diphospho-N-acetylmuramoyl-(N-acetylglucosamine)-L-ala-D-glu-meso-2,6-diaminopimeloyl-D-ala-D-ala + UDP  (cytosol)
   Genes: ERR2221171.contigs.RAST.CDS.3760

12. glutamine synthetase (uaagmda), EC 6.3.1.2
   ATP + Ammonium + Undecaprenyl-diphospho-N-acetylmuramoyl-(N-acetylglucosamine)-L-ala-D-glu-meso-2,6-diaminopimeloyl-D-ala-D-ala => ADP + H+ + phosphate + Undecaprenyl-diphospho-N-acetylmuramoyl-(N-acetylglucosamine)-L-alanyl-D-glutaminyl-meso-2,6-diaminopimeloyl-D-alanyl-D-alanine  (cytosol)
   Genes: ERR2221171.contigs.RAST.CDS.972

13. Peptidoglycan subunit synthesis
   Peptidoglycan polymer (n-1 subunits) + H+ + Undecaprenyl-diphospho-N-acetylmuramoyl-(N-acetylglucosamine)-L-ala-D-glu-meso-2,6-diaminopimeloyl-D-ala-D-ala => Peptidoglycan polymer (n subunits) + CO2 + Undecaprenyl diphosphate  (cytosol)
   Genes: ERR2221171.contigs.RAST.CDS.4167 or ERR2221171.contigs.RAST.CDS.2194

14. undecaprenyl-diphosphatase, EC 3.6.1.27
   H2O + Undecaprenyl diphosphate => H+ + phosphate + Undecaprenyl phosphate  (cytosol)
   Genes: ERR2221171.contigs.RAST.CDS.2796 or ERR2221171.contigs.RAST.CDS.2866

15. Teichoic acid glucose substituted export
   Peptidoglycan polymer (n-1 subunits) + Prenol-45n teichoic acid-glucose substituted <=> glycerol teichoic acid (n=45), linked, glucose substituted + Undecaprenyl phosphate  (cytosol)
   Genes: ERR2221171.contigs.RAST.CDS.3638 and ERR2221171.contigs.RAST.CDS.3639

16. Teichoic acid unsubstituted export
   Peptidoglycan polymer (n-1 subunits) + Prenol-45n teichoic acid <=> glycerol teichoic acid (n=45), linked, unsubstituted + Undecaprenyl phosphate  (cytosol)
   Genes: ERR2221171.contigs.RAST.CDS.3639 and ERR2221171.contigs.RAST.CDS.3638

17. Polyglycerol-phosphate alpha-glucosyltransferase
   Prenol-45n teichoic acid + 45 UDPglucose <=> 45 H+ + Prenol-45n teichoic acid-glucose substituted + 45 UDP  (cytosol)

18. glucosamine-1-phosphate N-acetyltransferase, EC 2.3.1.157
   Acetyl-CoA + D-Glucosamine 1-phosphate => N-Acetyl-D-glucosamine 1-phosphate + CoA + H+  (cytosol)
   Genes: (ERR2221171.contigs.RAST.CDS.2063 or ERR2221171.contigs.RAST.CDS.2146) and ERR2221171.contigs.RAST.CDS.2146

19. glutamine synthetase (uaaAgld), EC 6.3.1.2
   ATP + Ammonium + Undecaprenyl-diphospho-N-acetylmuramoyl-(N-acetylglucosamine)-L-alanyl-D-glutamyl-L-lysyl-D-alanyl-D-alanine => ADP + H+ + phosphate + Undecaprenyl-diphospho-N-acetylmuramoyl-(N-acetylglucosamine)-L-alanyl-D-glutaminyl-L-lysyl-D-alanyl-D-alanine  (cytosol)
   Genes: ERR2221171.contigs.RAST.CDS.972

20. Hexadecanoyl(palmitoyl)-glycerol-3-phosphate O-acyltransferase
   Glycerol 3-phosphate + fa6coa,Iso-C16:0 CoA Isohexadecanoyl-CoA <=> 1-hexadecanoyl-sn-glycerol 3-phosphate + CoA  (cytosol)
   Genes: (ERR2221171.contigs.RAST.CDS.514 or ERR2221171.contigs.RAST.CDS.4025) and ERR2221171.contigs.RAST.CDS.1375

21. isoheptadecanoyl-UDP-glucosyltransferase (monoglucosyl)
   1,2-Diisoheptadecanoyl-sn-glycerol + UDPglucose <=> H+ + Monoglucosyl-1,2 diisoheptadecanoylglycerol + UDP  (cytosol)
   Genes: ERR2221171.contigs.RAST.CDS.4024

22. isoheptadecanoyl-UDP-glucosyltransferase (diglucosyl)
   Monoglucosyl-1,2 diisoheptadecanoylglycerol + UDPglucose <=> Diglucosyl-1,2 diisoheptadecanoylglycerol + H+ + UDP  (cytosol)
   Genes: ERR2221171.contigs.RAST.CDS.4024

23. isoheptadecanoyl-lipoteichoic acid synthesis (n=24), linked, unsubstituted, EC 2.7.8.12
   24 CDPglycerol + Diglucosyl-1,2 diisoheptadecanoylglycerol <=> 24 CMP + 24 H+ + Isoheptadecanoyllipoteichoic acid (n=24), linked, unsubstituted  (cytosol)
   Genes: ERR2221171.contigs.RAST.CDS.3664 or ERR2221171.contigs.RAST.CDS.3670

24. isopentadecanoyl-UDP-glucosyltransferase (monoglucosyl)
   1,2-Diisopentadecanoyl-sn-glycerol + UDPglucose <=> H+ + Monoglucosyl-1,2 diisopentadecanoylglycerol + UDP  (cytosol)
   Genes: ERR2221171.contigs.RAST.CDS.4024

25. isopentadecanoyl-UDP-glucosyltransferase (diglucosyl)
   Monoglucosyl-1,2 diisopentadecanoylglycerol + UDPglucose <=> Diglucosyl-1,2 diisopentadecanoylglycerol + H+ + UDP  (cytosol)
   Genes: ERR2221171.contigs.RAST.CDS.4024

26. isopentadecanoyl-lipoteichoic acid synthesis (n=24), linked, unsubstituted, EC 2.7.8.12
   24 CDPglycerol + Diglucosyl-1,2 diisopentadecanoylglycerol <=> 24 CMP + 24 H+ + Isopentadecanoyllipoteichoic acid (n=24), linked, unsubstituted  (cytosol)
   Genes: ERR2221171.contigs.RAST.CDS.3670 or ERR2221171.contigs.RAST.CDS.3664

27. isotetradecanoyl-UDP-glucosyltransferase (monoglucosyl)
   1,2-Diisotetradecanoyl-sn-glycerol + UDPglucose <=> H+ + Monoglucosyl-1,2 diisotetradecanoylglycerol + UDP  (cytosol)
   Genes: ERR2221171.contigs.RAST.CDS.4024

28. isotetradecanoyl-UDP-glucosyltransferase (diglucosyl)
   Monoglucosyl-1,2 diisotetradecanoylglycerol + UDPglucose <=> Diglucosyl-1,2 diisotetradecanoylglycerol + H+ + UDP  (cytosol)
   Genes: ERR2221171.contigs.RAST.CDS.4024

29. isotetradecanoyl-lipoteichoic acid synthesis (n=24), linked, unsubstituted, EC 2.7.8.12
   24 CDPglycerol + Diglucosyl-1,2 diisotetradecanoylglycerol <=> 24 CMP + 24 H+ + Isotetradecanoyllipoteichoic acid (n=24), linked, unsubstituted  (cytosol)
   Genes: ERR2221171.contigs.RAST.CDS.3670 or ERR2221171.contigs.RAST.CDS.3664

30. isohexadecanoyl-UDP-glucosyltransferase (monoglucosyl)
   1,2-Diisohexadecanoyl-sn-glycerol + UDPglucose <=> H+ + Monoglucosyl-1,2 diisohexadecanoylglycerol + UDP  (cytosol)
   Genes: ERR2221171.contigs.RAST.CDS.4024

31. isohexadecanoyl-UDP-glucosyltransferase (diglucosyl)
   Monoglucosyl-1,2 diisohexadecanoylglycerol + UDPglucose <=> Diglucosyl-1,2 diisohexadecanoylglycerol + H+ + UDP  (cytosol)
   Genes: ERR2221171.contigs.RAST.CDS.4024

32. isohexadecanoyl-lipoteichoic acid synthesis (n=24), linked, unsubstituted, EC 2.7.8.12
   24 CDPglycerol + Diglucosyl-1,2 diisohexadecanoylglycerol <=> 24 CMP + 24 H+ + Isohexadecanoyllipoteichoic acid (n=24), linked, unsubstituted  (cytosol)
   Genes: ERR2221171.contigs.RAST.CDS.3670 or ERR2221171.contigs.RAST.CDS.3664

33. Myristoyl-UDP-glucosyltransferase monoglucosyl
   1,2-Diacyl-sn-glycerol (ditetradecanoyl, n-C14:0) + UDPglucose <=> H+ + Monoglucosyl-1,2 dimyristoylglycerol + UDP  (cytosol)
   Genes: ERR2221171.contigs.RAST.CDS.4024

34. Myristoyl-UDP-glucosyltransferase diglucosyl
   Monoglucosyl-1,2 dimyristoylglycerol + UDPglucose <=> Diglucosyl-1,2 dimyristoylglycerol + H+ + UDP  (cytosol)
   Genes: ERR2221171.contigs.RAST.CDS.4024

35. myristoyl-lipoteichoic acid synthesis (n=24), linked, unsubstituted, EC 2.7.8.12
   24 CDPglycerol + Diglucosyl-1,2 dimyristoylglycerol <=> 24 CMP + 24 H+ + Myristoyllipoteichoic acid (n=24), linked, unsubstituted  (cytosol)
   Genes: ERR2221171.contigs.RAST.CDS.3670 or ERR2221171.contigs.RAST.CDS.3664

36. phosphoglucosamine mutase, EC 5.4.2.10
   D-Glucosamine 1-phosphate <=> D-Glucosamine 6-phosphate  (cytosol)
   Genes: ERR2221171.contigs.RAST.CDS.2481 or ERR2221171.contigs.RAST.CDS.3631 or ERR2221171.contigs.RAST.CDS.1410

37. Palmitoyl-UDP-glucosyltransferase monoglucosyl
   1,2-Diacyl-sn-glycerol (dihexadecanoyl, n-C16:0) + UDPglucose <=> H+ + Monoglucosyl-1,2 dipalmitoylglycerol + UDP  (cytosol)
   Genes: ERR2221171.contigs.RAST.CDS.4024

38. Palmitoyl-UDP-glucosyltransferase diglucosyl
   Monoglucosyl-1,2 dipalmitoylglycerol + UDPglucose <=> Diglucosyl-1,2 dipalmitoylglycerol + H+ + UDP  (cytosol)
   Genes: ERR2221171.contigs.RAST.CDS.4024

39. palmitoyl-lipoteichoic acid synthesis (n=24), linked, unsubstituted, EC 2.7.8.12
   24 CDPglycerol + Diglucosyl-1,2 dipalmitoylglycerol <=> 24 CMP + 24 H+ + Palmitoyllipoteichoic acid (n=24), linked, unsubstituted  (cytosol)
   Genes: ERR2221171.contigs.RAST.CDS.3664 or ERR2221171.contigs.RAST.CDS.3670

40. Stearoyl-glycerol-3-phosphate O-acyltransferase
   Glycerol 3-phosphate + Stearoyl-CoA (n-C18:0CoA) => 1-octadecanoyl-sn-glycerol 3-phosphate + CoA  (cytosol)
   Genes: (ERR2221171.contigs.RAST.CDS.514 or ERR2221171.contigs.RAST.CDS.4025) and ERR2221171.contigs.RAST.CDS.1375

41. Stearoyl-UDP-glucosyltransferase monoglucosyl
   1,2-Diacyl-sn-glycerol (dioctadecanoyl, n-C18:0) + UDPglucose => H+ + Monoglucosyl-1,2 distearoylglycerol + UDP  (cytosol)
   Genes: ERR2221171.contigs.RAST.CDS.4024

42. Stearoyl-UDP-glucosyltransferase diglucosyl
   Monoglucosyl-1,2 distearoylglycerol + UDPglucose => Diglucosyl-1,2 distearoylglycerol + H+ + UDP  (cytosol)
   Genes: ERR2221171.contigs.RAST.CDS.4024

43. stearoyl-lipoteichoic acid synthesis (n=24), linked, unsubstituted, EC 2.7.8.12
   24 CDPglycerol + Diglucosyl-1,2 distearoylglycerol <=> 24 CMP + 24 H+ + Stearoyllipoteichoic acid (n=24), linked, unsubstituted  (cytosol)
   Genes: ERR2221171.contigs.RAST.CDS.3670 or ERR2221171.contigs.RAST.CDS.3664

44. Tetradecanoyl-CoA(myristoyl)-glycerol-3-phosphate O-acyltransferase
   Glycerol 3-phosphate + Tetradecanoyl-CoA (n-C14:0CoA) <=> 1-tetradecanoyl-sn-glycerol 3-phosphate + CoA  (cytosol)
   Genes: ERR2221171.contigs.RAST.CDS.1375 and (ERR2221171.contigs.RAST.CDS.4025 or ERR2221171.contigs.RAST.CDS.514)

45. dTDP-4-amino-4,6-dideoxy-D-glucose transaminase, EC 2.6.1.59
   dTDP-4-dehydro-6-deoxy-alpha-D-glucose(2-) + L-glutamate => 2-Oxoglutarate + dTDP-4-amino-4,6-dideoxy-D-galactose  (cytosol)
   Genes: ERR2221171.contigs.RAST.CDS.3684

46. DTDP-4-Dehydrorhamnose 3, 5-Epimerase, EC 5.1.3.13
   dTDP-4-dehydro-6-deoxy-alpha-D-glucose(2-) => dTDP-4-dehydro-6-deoxy-L-mannose(2-)  (cytosol)
   Genes: ERR2221171.contigs.RAST.CDS.3637 or ERR2221171.contigs.RAST.CDS.300

47. anteisopentadecanoyl-lipoteichoic acid synthesis (n=24), linked, unsubstituted, EC 2.7.8.12
   24 CDPglycerol + Diglucosyl-1,2 dianteisopentadecanoylglycerol <=> Anteisopentadecanoyllipoteichoic acid (n=24), linked, unsubstituted + 24 CMP + 24 H+  (cytosol)
   Genes: ERR2221171.contigs.RAST.CDS.3664 or ERR2221171.contigs.RAST.CDS.3670

48. anteisoheptadecanoyl-lipoteichoic acid synthesis (n=24), linked, unsubstituted, EC 2.7.8.12
   24 CDPglycerol + Diglucosyl-1,2 dianteisoheptadecanoylglycerol <=> Anteisoheptadecanoyllipoteichoic acid (n=24), linked, unsubstituted + 24 CMP + 24 H+  (cytosol)
   Genes: ERR2221171.contigs.RAST.CDS.3670 or ERR2221171.contigs.RAST.CDS.3664

49. UDP-N-acetylenolpyruvoylglucosamine reductase, EC 1.1.1.158
   H+ + NADPH + UDP-N-acetyl-3-O-(1-carboxyvinyl)-D-glucosamine => NADP+ + UDP-N-acetylmuramate  (cytosol)
   Genes: ERR2221171.contigs.RAST.CDS.4142

50. UDP-N-acetylmuramoyl-L-alanine synthetase, EC 6.3.2.8
   L-alanine + ATP + UDP-N-acetylmuramate => ADP + H+ + phosphate + UDP-N-acetylmuramoyl-L-alanine  (cytosol)
   Genes: ERR2221171.contigs.RAST.CDS.1694

51. UDP-N-acetylmuramoyl-L-alanyl-D-glutamate synthetase, EC 6.3.2.9
   ATP + D-Glutamate + UDP-N-acetylmuramoyl-L-alanine => ADP + H+ + phosphate + UDP-N-acetylmuramoyl-L-alanyl-D-glutamate  (cytosol)
   Genes: ERR2221171.contigs.RAST.CDS.3403 or ERR2221171.contigs.RAST.CDS.1816

52. UDP-N-acetylmuramoyl-L-alanyl-D-glutamyl-meso-2,6-diaminopimelate synthetase, EC 6.3.2.13
   meso-2,6-Diaminoheptanedioate + ATP + UDP-N-acetylmuramoyl-L-alanyl-D-glutamate => ADP + H+ + phosphate + UDP-N-acetylmuramoyl-L-alanyl-D-gamma-glutamyl-meso-2,6-diaminopimelate  (cytosol)
   Genes: ERR2221171.contigs.RAST.CDS.648 or ERR2221171.contigs.RAST.CDS.1901

53. UDP-N-acetylmuramoyl-L-alanyl-D-glutamyl-meso-2,6-diaminopimeloyl-D-alanyl-D-alanine synthetase, EC 6.3.2.15
   D-Alanyl-D-alanine + ATP + UDP-N-acetylmuramoyl-L-alanyl-D-gamma-glutamyl-meso-2,6-diaminopimelate => ADP + H+ + phosphate + UDP-N-acetylmuramoyl-L-alanyl-D-glutamyl-meso-2,6-diaminopimeloyl-D-alanyl-D-alanine  (cytosol)

54. Undecaprenyl diphosphate synthase, EC 2.5.1.31
   Farnesyl diphosphate + 8 Isopentenyl diphosphate => 8 Diphosphate + Undecaprenyl diphosphate  (cytosol)
   Genes: ERR2221171.contigs.RAST.CDS.2594